Organism: Bergeyella zoohelcum ATCC 43767. Proteins placed by automatic annotation (unreviewed entries).

Member: tRNA-guanosine(34) preQ1 transglycosylase (EC 2.4.2.29). Genes: tgt (HMPREF9699_00632, K1M1G8)
  7-aminomethyl-7-carbaguanine + guanosine(34) in tRNA = 7-aminomethyl-7-carbaguanosine(34) in tRNA + guanine [RHEA:24104]
Member: S-adenosylmethionine:tRNA ribosyltransferase-isomerase (EC 2.4.99.17). Genes: queA (HMPREF9699_00972, K1LRH6)
  7-aminomethyl-7-carbaguanosine(34) in tRNA + S-adenosyl-L-methionine = epoxyqueuosine(34) in tRNA + adenine + L-methionine + 2 H(+) [RHEA:32155]
Member: epoxyqueuosine reductase (EC 1.17.99.6). Genes: queG (HMPREF9699_01765, K1LLE8)
  epoxyqueuosine(34) in tRNA + AH2 = queuosine(34) in tRNA + A + H2O [RHEA:32159]

Pathway: tRNA-queuosine biosynthesis (trna modification) in Bergeyella zoohelcum ATCC 43767.
